Pyridoxine 5'-phosphate biosynthesis in Ramazzottius varieornatus

Class: Cofactor biosynthesis. Proteins placed by automatic annotation (unreviewed entries).

Sub-pathway: pyridoxine 5'-phosphate from D-erythrose 4-phosphate
Step 3 of 5: phosphoserine transaminase (EC 2.6.1.52). Genes: RvY_02228-1 (RvY_02228, A0A1D1UTL1)
  O-phospho-L-serine + 2-oxoglutarate = 3-phosphooxypyruvate + L-glutamate [RHEA:14329]
  4-(phosphooxy)-L-threonine + 2-oxoglutarate = (R)-3-hydroxy-2-oxo-4-phosphooxybutanoate + L-glutamate [RHEA:16573]
